A KEGG organism pathway
Organism: Anopheles marshallii (Eukaryotes > Animals > Insects > Diptera)
Derived from the reference map by orthology, which does not show that the pathway is active here.
Only part of this genome's gene assignments is listed here.

[Reactions]
Lactosylceramide => Globotriaosylceramide. UDP-D-galactose + Lactosylceramide <=> UDP + Globotriaosylceramide (R05960, EC 2.4.1.228). Catalysed by lactosylceramide 4-alpha-galactosyltransferase: 128713670.
Forssman antigen => Globoside. H2O + Forssman antigen <=> N-Acetyl-D-galactosamine + Globoside (R05966, EC 3.2.1.49). Catalysed by alpha-N-acetylgalactosaminidase: 128715895.
Globoside => IV4-alpha-Gal-Gb4Cer. UDP-D-galactose + Globoside <=> UDP + IV4-alpha-Gal-Gb4Cer (R11376, EC 2.4.1.228). Catalysed by lactosylceramide 4-alpha-galactosyltransferase: 128713670.
NORint => NOR2 antigen. UDP-D-galactose + NORint <=> UDP + NOR2 antigen (R11377, EC 2.4.1.228). Catalysed by lactosylceramide 4-alpha-galactosyltransferase: 128713670.

This pathway is Glycosphingolipid biosynthesis - globo and isoglobo series - Anopheles marshallii.
KEGG pathway amrs00603
Class: Metabolism > Glycan biosynthesis and metabolism
